A KEGG organism pathway
Organism: Chryseobacterium bernardetii (Prokaryotes > Bacteria > Bacteroidota > Chryseobacterium)
Genes are placed on KEGG's reference pathway by orthology. The organism may not use every step.

Reaction sequence 1 (genes listed for only part of it)
Step 1: Pyruvate => (R)-2-Methylmalate. Reaction R07399. No gene is listed for this step.
Step 2: (R)-2-Methylmalate <=> 2-Methylmaleate. (R)-2-Methylmalate <=> 2-Methylmaleate + H2O (R03896, EC 4.2.1.35). Catalysed by 3-isopropylmalate/(R)-2-methylmalate dehydratase large subunit: leuC (EG339_17775); 3-isopropylmalate/(R)-2-methylmalate dehydratase small subunit: leuD (EG339_17780).
Step 3: 2-Methylmaleate <=> D-erythro-3-Methylmalate. 2-Methylmaleate + H2O <=> D-erythro-3-Methylmalate (R03898, EC 4.2.1.35). Catalysed by 3-isopropylmalate/(R)-2-methylmalate dehydratase large subunit: leuC; 3-isopropylmalate/(R)-2-methylmalate dehydratase small subunit: leuD.
Step 4: D-erythro-3-Methylmalate <=> 2-Oxobutanoate. 2-Oxobutanoate + CO2 + NADH + H+ <=> D-erythro-3-Methylmalate + NAD+ (R00994, EC 1.1.1.85). Catalysed by 3-isopropylmalate dehydrogenase: leuB (EG339_17785).

Further reactions
* Pyruvate => (S)-2-Acetolactate. (S)-2-Acetolactate + CO2 <=> 2 Pyruvate (R00226, EC 2.2.1.6). Catalysed by acetolactate synthase I/II/III large subunit: ilvB (EG339_13440); acetolactate synthase I/III small subunit: EG339_13445.
* Itaconate <=> Itaconyl-CoA. ATP + Itaconate + CoA <=> ADP + Orthophosphate + Itaconyl-CoA (R02404, EC 6.2.1.5). Catalysed by succinyl-CoA synthetase alpha subunit: sucD (EG339_24150); succinyl-CoA synthetase beta subunit: EG339_01180.

The pathway described above: C5-Branched dibasic acid metabolism - Chryseobacterium bernardetii
KEGG pathway cben00660
Class: Metabolism > Carbohydrate metabolism
